# Bcar1
Organism: Rattus norvegicus (translated from human by orthology)
Evidence: text mining, prediction, high-throughput screens or automatic expansion of pathway diagrams; not curated as such by hand
Identifier: D3ZE30

Text-mined or predicted regulation:
1. Egf acts on Bcar1 [REACH, Sparser; PMID 22710723, 23109808, 27240404, 33730447]
2. A6HDR3 acts on Bcar1 [NetworKIN; PMID 17570479]
3. Btk acts on Bcar1 [NetworKIN; PMID 17570479]
4. Igf1r (Insulin-like growth factor 1 receptor) acts on Bcar1 [NetworKIN; PMID 17570479]
5. Insr acts on Bcar1 [Li2012, NetworKIN; PMID 17570479]
6. E2f4 regulates transcription of Bcar1 [ARACNe-GTEx, HTRIdb, PAZAR, DoRothEA confidence D; PMID 17531812]
7. Transcription factors without a cited paper, each regulates transcription of Bcar1: A0A8I5ZMQ8, Foxa1, Hnf4a, Mitf [PAZAR, DoRothEA confidence D]; A0A8I6AE94, A0A8I6AMA1, A6HRJ3, Arid2, Bhlhe40, Creb1, Cux1, E2f6, Ets1, Etv4, Foxp2, Kdm5b, Klf6, Max, Mbd1, Mbd3, Neurod1, Nr2f1, Nrf1, Pgr, Rxra, Snai2, Tcf12, Tfap2a, Thap1, Tp53, Twist1, Zeb1, Zfp263, Zfp658, Zhx2, Zkscan1 [ReMap, DoRothEA confidence D]; A6I0N3, A6K4S7 [HOCOMOCO, ReMap, DoRothEA confidence C]; Creb3l1, Mxi1, Myc, Srebf2 [JASPAR, ReMap, DoRothEA confidence C]; Esr1, Gata2 [HOCOMOCO, JASPAR, PAZAR, DoRothEA confidence C]; Fosl2 [ENCODE-proximal, HOCOMOCO, JASPAR, ReMap, DoRothEA confidence C]; Jund [ENCODE-proximal]; Maz, Zbtb7a [ARACNe-GTEx, ReMap, DoRothEA confidence C]; Tfap2c [PAZAR, ReMap, DoRothEA confidence B]